Path2Models BMID000000140329: Reactions with no subsystem (part 1 of 5)
Organism: Listeria welshimeri serovar 6b (strain ATCC 35897 / DSM 20650 / SLCC5334)
654 reactions and 450 genes.

1. Cystathionine L-homocysteine-lyase (deaminating) (MNXR14767_i), EC 4.4.1.8
   H2O + cystathionine <-> homocysteine zwitterion + NH4(+) + pyruvate  (intracellular)
   Genes: lwe1697 or lwe2319

2. MNXR2930_i, EC 2.1.1.10
   H(+) + 2 L-methionine zwitterion <-> S-methyl-L-methionine zwitterion + homocysteine zwitterion  (intracellular)
   Genes: MetaCyc_GI5X_1718_MONOMER

3. D-amino-acid:(acceptor) oxidoreductase (deaminating) (MNXR60369_i), EC 1.4.99.1
   H2O + a D-amino acid + an oxidized electron acceptor <-> H(+) + NH4(+) + AH2 + a 2-oxocarboxylate  (intracellular)
   Genes: MetaCyc_GI5X_1979_MONOMER

4. succinate:acceptor oxidoreductase (MNXR56677_i), EC 1.3.99.1
   AH2 + fumarate(2-) <-> succinate(2-) + an oxidized electron acceptor  (intracellular)
   Genes: lwe0312

5. MNXR57578_i, EC 4.1.99.19
   2 H(+) + 2-iminoacetate + 5'-deoxyadenosine + L-methionine zwitterion + 4-methylphenol + an oxidized electron acceptor <-> S-adenosyl-L-methionine + AH2 + L-tyrosine zwitterion  (intracellular)

6. MNXR62680_i, EC 1.3.99.-
   AH2 + (2E)-3-[(3aS,4S,5R,7aS)-5-hydroxy-7a-methyl-1-oxo-octahydro-1H-inden-4-yl]prop-2-enoyl-CoA <-> 5-hydroxy-3-[(3aS,4S,5R,7aS)-7a-methyl-1,5-dioxo-octahydro-1H-inden-4-yl]propanoyl-CoA + an oxidized electron acceptor  (intracellular)

7. MNXR22342_i, EC 1.1.1.145
   H(+) + NADPH + 3-[(3aS,4S,7aS)-7a-methyl-1,5-dioxo-octahydro-1H-inden-4-yl]propanoyl-CoA <-> 5-hydroxy-3-[(3aS,4S,5R,7aS)-7a-methyl-1,5-dioxo-octahydro-1H-inden-4-yl]propanoyl-CoA + NADP(+)  (intracellular)

8. MNXR21512_i, EC 1.3.1.10
   H(+) + an enoylpimelyl-[acp] methyl ester + NADPH <-> a pimelyl-[acp] methyl ester + NADP(+)  (intracellular)
   Genes: MetaCyc_GI5X_973_MONOMER or MetaCyc_GI5X_1752_MONOMER

9. MNXR23876_i, EC 1.3.1.39
   H(+) + NADPH + a trans dodec-2-enoyl-[acp] <-> NADP(+) + a dodecanoyl-[acp]  (intracellular)

10. MNXR23952_i, EC 1.3.1.9
   H(+) + NADH(2-) + a trans dodec-2-enoyl-[acp] <-> a dodecanoyl-[acp] + NAD(+)  (intracellular)

11. MNXR37884_i, EC 2.3.1.41
   CO(2) + a 3-oxo-myristoyl-[acp] + holo-[acyl-carrier protein] <-> a dodecanoyl-[acp] + a malonyl-[acp]  (intracellular)
   Genes: MetaCyc_GI5X_2274_MONOMER or MetaCyc_GI5X_2275_MONOMER

12. MNXR62388_i, EC 2.3.1.180
   a 3-oxo-glutaryl-[acp] methyl ester + CoA + CO(2) <-> a malonyl-[acp] + malonyl-CoA methyl ester  (intracellular)

13. MNXR37931_i
   a cis-Δ3-decenoyl-[acp] + a malonyl-[acp] <-> a 3-oxo-cis-Δ5-dodecenoyl-[acp] + CO(2) + holo-[acyl-carrier protein]  (intracellular)

14. MNXR24130_i, EC 1.1.1.100
   H(+) + a 3-oxo-cis-Δ5-dodecenoyl-[acp] + NADPH <-> a 3R-hydroxy cis Δ5-dodecenoyl-[acp] + NADP(+)  (intracellular)
   Genes: MetaCyc_GI5X_1432_MONOMER or MetaCyc_GI5X_1876_MONOMER or MetaCyc_GI5X_2834_MONOMER

15. MNXR24131_i, EC 4.2.1.59
   a trans-Δ3-cis-Δ5-dodecenoyl-[acp] + H2O <-> a 3R-hydroxy cis Δ5-dodecenoyl-[acp]  (intracellular)

16. MNXR23872_i, EC 1.3.1.39
   H(+) + NADPH + a trans-Δ2-decenoyl-[acp] <-> NADP(+) + a decanoyl-[acp]  (intracellular)

17. MNXR23951_i, EC 1.3.1.9
   H(+) + NADH(2-) + a trans-Δ2-decenoyl-[acp] <-> a decanoyl-[acp] + NAD(+)  (intracellular)

18. MNXR37883_i, EC 2.3.1.41
   CO(2) + a 3-oxo-dodecanoyl-[acp] + holo-[acyl-carrier protein] <-> a decanoyl-[acp] + a malonyl-[acp]  (intracellular)
   Genes: MetaCyc_GI5X_2274_MONOMER or MetaCyc_GI5X_2275_MONOMER

19. MNXR63795_i, EC 2.3.1.41
   H(+) + a decanoyl-[acp] + malonyl-CoA <-> CoA + CO(2) + a 3-oxo-dodecanoyl-[acp]  (intracellular)
   Genes: MetaCyc_GI5X_2274_MONOMER or MetaCyc_GI5X_2275_MONOMER

20. MNXR23874_i, EC 1.1.1.100
   H(+) + NADPH + a 3-oxo-dodecanoyl-[acp] <-> a (R)-3-hydroxydodecanoyl-[acp] + NADP(+)  (intracellular)

21. MNXR23875_i, EC 4.2.1.59
   H2O + a trans dodec-2-enoyl-[acp] <-> a (R)-3-hydroxydodecanoyl-[acp]  (intracellular)

22. MNXR23869_i, EC 1.3.1.39
   H(+) + NADPH + a trans oct-2-enoyl-[acp] <-> NADP(+) + an octanoyl-[acp]  (intracellular)

23. MNXR23950_i, EC 1.3.1.9
   H(+) + NADH(2-) + a trans oct-2-enoyl-[acp] <-> an octanoyl-[acp] + NAD(+)  (intracellular)

24. MNXR37882_i, EC 2.3.1.41
   CO(2) + a 3-oxo-decanoyl-[acp] + holo-[acyl-carrier protein] <-> an octanoyl-[acp] + a malonyl-[acp]  (intracellular)
   Genes: MetaCyc_GI5X_2274_MONOMER or MetaCyc_GI5X_2275_MONOMER

25. MNXR63794_i, EC 2.3.1.41
   H(+) + an octanoyl-[acp] + malonyl-CoA <-> CoA + CO(2) + a 3-oxo-decanoyl-[acp]  (intracellular)
   Genes: MetaCyc_GI5X_2274_MONOMER or MetaCyc_GI5X_2275_MONOMER

26. MNXR23871_i, EC 1.1.1.100
   H(+) + NADPH + a 3-oxo-decanoyl-[acp] <-> NADP(+) + an (R)-3-hydroxydecanoyl-[acp]  (intracellular)

27. MNXR20342_i, EC 4.2.1.59
   H2O + a trans-Δ2-decenoyl-[acp] <-> an (R)-3-hydroxydecanoyl-[acp]  (intracellular)

28. MNXR20967_i, EC 1.3.1.10
   H(+) + a trans-Δ3-cis-Δ7-tetradecenoyl-[acp] + NADPH <-> a cis-Δ7-tetradecenoyl-[acp] + NADP(+)  (intracellular)
   Genes: MetaCyc_GI5X_973_MONOMER or MetaCyc_GI5X_1752_MONOMER

29. MNXR37316_i, EC 2.3.1.41
   a 3-oxo-cis-Δ9-hexadecenoyl-[acp] + CO(2) + holo-[acyl-carrier protein] <-> a cis-Δ7-tetradecenoyl-[acp] + a malonyl-[acp]  (intracellular)
   Genes: MetaCyc_GI5X_2274_MONOMER or MetaCyc_GI5X_2275_MONOMER

30. MNXR62017_i, EC 2.3.1.39
   H(+) + holo-[acyl-carrier protein] + malonyl-CoA <-> CoA + a malonyl-[acp]  (intracellular)
   Genes: MetaCyc_GI5X_1877_MONOMER

31. MNXR37790_i
   a 3-oxo-petroslinoyl-[acp] + CO(2) + holo-[acyl-carrier protein] <-> a Δ4-hexadecenoyl-[acp] + a malonyl-[acp]  (intracellular)

32. MNXR36778_i, EC 2.3.1.179
   a 3-oxo-cis-vaccenoyl-[acp] + CO(2) + holo-[acyl-carrier protein] <-> a palmitoleoyl-[acp] + a malonyl-[acp]  (intracellular)

33. MNXR37888_i, EC 3.1.2.14
   H2O + a palmitoleoyl-[acp] <-> H(+) + holo-[acyl-carrier protein] + palmitoleate  (intracellular)

34. acyl-ACP:sn-glycerol-3-phosphate 1-O-acyltransferase (MNXR61130_i), EC 2.3.1.15
   sn-glycerol 3-phosphate(2-) + acyl-[acyl-carrier protein] <-> 1-acyl-sn-glycerol 3-phosphate + holo-[acyl-carrier protein]  (intracellular)
   Genes: MetaCyc_GI5X_1878_MONOMER

35. MNXR63931_i, EC 2.3.1.51
   a 1,2-diacylglycerol-3-phosphate + holo-[acyl-carrier protein] <-> 1-acyl-sn-glycerol 3-phosphate + a 2,3,4-saturated fatty acyl-[acp]  (intracellular)
   Genes: MetaCyc_GI5X_1685_MONOMER

36. acyl-ACP:1-acyl-sn-glycerol-3-phosphate 2-O-acyltransferase (MNXR61131_i), EC 2.3.1.51
   a 1,2-diacylglycerol-3-phosphate + holo-[acyl-carrier protein] <-> 1-acyl-sn-glycerol 3-phosphate + acyl-[acyl-carrier protein]  (intracellular)
   Genes: MetaCyc_GI5X_1685_MONOMER

37. MNXR61508_i, EC 2.3.1.41
   CO(2) + a 3-oxoacyl-[acp] + holo-[acyl-carrier protein] <-> a malonyl-[acp] + acyl-[acyl-carrier protein]  (intracellular)
   Genes: MetaCyc_GI5X_2274_MONOMER or MetaCyc_GI5X_2275_MONOMER

38. MNXR37881_i, EC 2.3.1.41
   CO(2) + a 3-oxo-octanoyl-[acp] + holo-[acyl-carrier protein] <-> a malonyl-[acp] + a hexanoyl-[acp]  (intracellular)
   Genes: MetaCyc_GI5X_2274_MONOMER or MetaCyc_GI5X_2275_MONOMER

39. MNXR24531_i, EC 2.3.1.41
   CoA + CO(2) + a 3-oxo-behenoyl-[acp] <-> icosanoyl-CoA(4-) + a malonyl-[acp]  (intracellular)
   Genes: MetaCyc_GI5X_2274_MONOMER or MetaCyc_GI5X_2275_MONOMER

40. MNXR64018_i, EC 2.3.1.41
   a cis-delta19-C38:1-[acp] + a malonyl-[acp] <-> a cis-delta21-3-oxo-C40:1-[acp] + CO(2) + holo-[acyl-carrier protein]  (intracellular)
   Genes: MetaCyc_GI5X_2274_MONOMER or MetaCyc_GI5X_2275_MONOMER

41. MNXR64043_i, EC 1.1.1.100
   H(+) + a cis-delta21-3-oxo-C40:1-[acp] + NADPH <-> a cis-delta21-3-hydroxyC40:1-[acp] + NADP(+)  (intracellular)

42. MNXR23866_i, EC 1.3.1.39
   H(+) + NADPH + a trans hex-2-enoyl-[acp] <-> NADP(+) + a hexanoyl-[acp]  (intracellular)

43. MNXR23949_i, EC 1.3.1.9
   H(+) + NADH(2-) + a trans hex-2-enoyl-[acp] <-> a hexanoyl-[acp] + NAD(+)  (intracellular)

44. MNXR63793_i, EC 2.3.1.41
   H(+) + a hexanoyl-[acp] + malonyl-CoA <-> CoA + CO(2) + a 3-oxo-octanoyl-[acp]  (intracellular)
   Genes: MetaCyc_GI5X_2274_MONOMER or MetaCyc_GI5X_2275_MONOMER

45. MNXR23868_i, EC 1.1.1.100
   H(+) + NADPH + a 3-oxo-octanoyl-[acp] <-> a (R)-3-hydroxyoctanoyl-[acp] + NADP(+)  (intracellular)

46. MNXR20007_i, EC 4.2.1.59
   H2O + a trans oct-2-enoyl-[acp] <-> a (R)-3-hydroxyoctanoyl-[acp]  (intracellular)

47. MNXR23862_i, EC 1.3.1.39
   H(+) + NADPH + a crotonyl-[acp] <-> NADP(+) + a butyryl-[acp]  (intracellular)

48. MNXR23948_i, EC 1.3.1.9
   H(+) + NADH(2-) + a crotonyl-[acp] <-> a butyryl-[acp] + NAD(+)  (intracellular)

49. MNXR63792_i, EC 2.3.1.41
   H(+) + a butyryl-[acp] + malonyl-CoA <-> CoA + CO(2) + a 3-oxo-hexanoyl-[acp]  (intracellular)
   Genes: MetaCyc_GI5X_2274_MONOMER or MetaCyc_GI5X_2275_MONOMER

50. MNXR37880_i, EC 2.3.1.41
   CO(2) + a 3-oxo-hexanoyl-[acp] + holo-[acyl-carrier protein] <-> a butyryl-[acp] + a malonyl-[acp]  (intracellular)
   Genes: MetaCyc_GI5X_2274_MONOMER or MetaCyc_GI5X_2275_MONOMER

51. RXN3O-1803
   a palmitoyl-[acp] + a malonyl-[acp] <-> a 3-oxo-stearoyl-[acp] + CO(2) + holo-[acyl-carrier protein]  (intracellular)
   Genes: MetaCyc_GI5X_2274_MONOMER or MetaCyc_GI5X_2275_MONOMER

52. MNXR63788_i, EC 2.3.1.41
   H(+) + a palmitoyl-[acp] + malonyl-CoA <-> a 3-oxo-stearoyl-[acp] + CoA + CO(2)  (intracellular)
   Genes: MetaCyc_GI5X_2274_MONOMER or MetaCyc_GI5X_2275_MONOMER

53. MNXR23932_i, EC 1.1.1.100
   H(+) + a 3-oxo-stearoyl-[acp] + NADPH <-> a (R)-3-hydroxystearoyl-[acp] + NADP(+)  (intracellular)
   Genes: MetaCyc_GI5X_1432_MONOMER or MetaCyc_GI5X_1876_MONOMER or MetaCyc_GI5X_2834_MONOMER

54. MNXR23933_i, EC 4.2.1.59
   a trans-octadec-2-enoyl-[acp] + H2O <-> a (R)-3-hydroxystearoyl-[acp]  (intracellular)

55. MNXR21508_i, EC 1.3.1.10
   H(+) + an enoylglutaryl-[acp] methyl ester + NADPH <-> a glutaryl-[acp] methyl ester + NADP(+)  (intracellular)
   Genes: MetaCyc_GI5X_973_MONOMER or MetaCyc_GI5X_1752_MONOMER

56. MNXR37413_i, EC 2.3.1.41
   a 3-oxo-pimelyl-[acp] methyl ester + CO(2) + holo-[acyl-carrier protein] <-> a glutaryl-[acp] methyl ester + a malonyl-[acp]  (intracellular)
   Genes: MetaCyc_GI5X_2274_MONOMER or MetaCyc_GI5X_2275_MONOMER

57. MNXR64033_i, EC 2.3.1.41
   a cis-delta7-C26:1-[acp] + a malonyl-[acp] <-> a cis-delta9-3-oxo-C28:1-[acp] + CO(2) + holo-[acyl-carrier protein]  (intracellular)
   Genes: MetaCyc_GI5X_2274_MONOMER or MetaCyc_GI5X_2275_MONOMER

58. MNXR64035_i, EC 1.1.1.100
   H(+) + a cis-delta9-3-oxo-C28:1-[acp] + NADPH <-> a cis-delta9-3-hydroxyC28:1-[acp] + NADP(+)  (intracellular)

59. MNXR63284_i, EC 1.1.1.36
   H(+) + NADPH + acetoacetyl-CoA <-> (R)-3-hydroxybutanoyl-CoA(4-) + NADP(+)  (intracellular)
   Genes: MetaCyc_GI5X_1876_MONOMER

60. MNXR32099_i, EC 1.3.1.54
   H(+) + NADPH + precorrin-6A <-> NADP(+) + precorrin-6B  (intracellular)
   Genes: MetaCyc_GI5X_1178_MONOMER

61. RXN-14023
   glycolaldehyde + H(+) + NADPH <-> ethylene glycol + NADP(+)  (intracellular)
   Genes: MetaCyc_GI5X_1158_MONOMER

62. MNXR62516_i, EC 1.2.1.-
   H(+) + H(+) + apo-4'-lycopenoate + NADPH <-> apo-4'-lycopenal + H2O + NADP(+)  (intracellular)
   Genes: MetaCyc_GI5X_1158_MONOMER

63. aldehyde:NADP+ oxidoreductase (MNXR7114_i), EC 1.2.1.4, 1.2.1.5
   H2O + aldehyde + NADP(+) <-> 2 H(+) + NADPH + fatty acid anion  (intracellular)
   Genes: MetaCyc_GI5X_1158_MONOMER

64. 1,2-Diacyl-sn-glycerol acylhydrolase (MNXR59385_i), EC 3.1.1.-, 3.1.1.3
   H2O + 1,2-diacyl-sn-glycerol <-> H(+) + 2-acylglycerol + fatty acid anion  (intracellular)

65. MNXR63184_i
   2-acylglycerol <-> a monoacylglycerol  (intracellular)

66. Acyl phosphate phosphohydrolase (MNXR6741_i), EC 3.6.1.7
   H(+) + fatty acid anion + phosphate <-> acyl monophosphate + H2O  (intracellular)
   Genes: MetaCyc_GI5X_1419_MONOMER

67. Monocarboxylic acid amide amidohydrolase (MNXR35946_i), EC 3.5.1.4
   H2O + monocarboxylic acid amide <-> H(+) + NH4(+) + fatty acid anion  (intracellular)
   Genes: MetaCyc_GI5X_2138_MONOMER or MetaCyc_GI5X_2598_MONOMER or MetaCyc_GI5X_2636_MONOMER

68. Carboxylic-ester hydrolase (MNXR59173_i), EC 3.1.1.1
   H(+) + fatty acid anion + a primary alcohol <-> carboxylic ester + H2O  (intracellular)
   Genes: MetaCyc_GI5X_563_MONOMER or MetaCyc_GI5X_2473_MONOMER or MetaCyc_GI5X_2475_MONOMER

69. MNXR61872_i, EC 3.5.1.14
   H2O + an N-acylated aliphatic-L-amino acid <-> fatty acid anion + an aliphatic L-amino acid  (intracellular)
   Genes: MetaCyc_GI5X_515_MONOMER

70. MNXR20390_i, EC 2.1.2.10
   a [glycine-cleavage complex H protein] N6-aminomethyldihydrolipoyl-L-lysine + (6S)-5,6,7,8-tetrahydrofolate <-> a [glycine-cleavage complex H protein] N6-dihydrolipoyl-L-lysine + NH4(+) + (6R)-5,10-methylenetetrahydrofolate  (intracellular)
   Genes: MetaCyc_GI5X_1385_MONOMER

71. MNXR23378_i, EC 1.8.1.4
   H(+) + NADH(2-) + a [glycine-cleavage complex H protein] N6-lipoyl-L-lysine <-> a [glycine-cleavage complex H protein] N6-dihydrolipoyl-L-lysine + NAD(+)  (intracellular)

72. pyruvate:NAD+ 2-oxidoreductase (CoA-acetylating) (MNXR4132_i), EC 1.2.1.-, 1.2.1.51, 1.2.4.1, 1.8.1.4, 2.3.1.12
   CoA + pyruvate + NAD(+) <-> NADH(2-) + CO(2) + acetyl-CoA(4-)  (intracellular)
   Genes: lwe1028 or lwe1029 or lwe1030 or lwe1031 or lwe1386 or lwe1422 or lwe1943 or MetaCyc_GI5X_1052_MONOMER

73. Acetyl-CoA:carbon-dioxide ligase (ADP-forming) (MNXR48676_i), EC 6.4.1.2
   acetyl-CoA(4-) + Carboxybiotin-carboxyl-carrier protein <-> malonyl-CoA(5-) + Holo-[carboxylase]  (intracellular)
   Genes: lwe1371 or lwe1372 or lwe1585 or lwe1586

74. biotin-carboxyl-carrier-protein:carbon-dioxide ligase (ADP-forming) (MNXR48675_i), EC 6.3.4.14
   ATP + bicarbonate + Holo-[carboxylase] <-> Carboxybiotin-carboxyl-carrier protein + ADP + phosphate  (intracellular)
   Genes: lwe1372 or lwe1371 or lwe1585 or lwe1586

75. MNXR62078_i, EC 2.8.3.1
   acetate + propanoyl-CoA <-> acetyl-CoA(4-) + propionate  (intracellular)
   Genes: MetaCyc_GI5X_2246_MONOMER

76. Acetyl-CoA:2-deoxystreptamine-antibiotic N3'-acetyltransferase (MNXR56842_i), EC 2.3.1.81
   CoA + N(3')-acetyl-2-deoxystreptamine antibiotic <-> a 2-deoxystreptamine antibiotic + acetyl-CoA(4-)  (intracellular)
   Genes: MetaCyc_GI5X_1774_MONOMER

77. MNXR1597_i, EC 2.3.1.57, 2.6.1.29
   H(+) + CoA + N(1)-acetylsperminium(3+) <-> acetyl-CoA(4-) + spermine(4+)  (intracellular)
   Genes: MetaCyc_GI5X_9_MONOMER or MetaCyc_GI5X_2690_MONOMER

78. MNXR4886_i, EC 2.3.1.57
   H(+) + CoA + N(1)-acetylspermidine <-> spermidine(3+) + acetyl-CoA(4-)  (intracellular)
   Genes: MetaCyc_GI5X_9_MONOMER or MetaCyc_GI5X_2690_MONOMER

79. MNXR63000_i
   H(+) + CoA + H2O + N-acetylglutaminylglutamine <-> acetyl-CoA(4-) + 2 L-glutamine zwitterion  (intracellular)

80. MNXR20296_i, EC 2.3.1.57
   H(+) + CoA + Aliphatic-N-Acetyl-Diamines <-> an aliphatic α,ω-diamine + acetyl-CoA(4-)  (intracellular)
   Genes: MetaCyc_GI5X_9_MONOMER or MetaCyc_GI5X_2690_MONOMER

81. MNXR61852_i, EC 6.4.1.2
   H(+) + ADP + phosphate + malonyl-CoA <-> acetyl-CoA(4-) + ATP + bicarbonate  (intracellular)
   Genes: MetaCyc_GI5X_1394_MONOMER or MetaCyc_GI5X_1607_MONOMER or MetaCyc_GI5X_1608_MONOMER

82. MNXR20175_i, EC 6.3.4.14
   H(+) + a carboxylated-biotinylated [BCCP dimer] + ADP + phosphate <-> ATP + bicarbonate + a biotinylated [BCCP dimer]  (intracellular)

83. R07641 (MNXR1067_i), EC 6.3.4.16, 6.3.5.5
   2 H(+) + carbamoyl phosphate(2-) + 2 ADP + phosphate <-> NH4(+) + 2 ATP + bicarbonate  (intracellular)
   Genes: MetaCyc_GI5X_1904_MONOMER or MetaCyc_GI5X_1905_MONOMER

84. MNXR62331_i, EC 1.2.1.27
   H(+) + NADH(2-) + bicarbonate + propanoyl-CoA <-> CoA + H2O + NAD(+) + (S)-methylmalonate semialdehyde  (intracellular)
   Genes: MetaCyc_GI5X_917_MONOMER

85. RXN-14056
   (R)-methylmalonate-semialdehyde <-> (S)-methylmalonate semialdehyde  (intracellular)

86. 2-Oxoglutarate dehydrogenase complex (MNXR595_i), EC 1.2.1.52, 1.2.4.2, 1.8.1.4, 2.3.1.61
   CoA + 2-oxoglutarate + NAD(+) <-> NADH(2-) + CO(2) + succinyl-CoA(5-)  (intracellular)
   Genes: lwe1031 or lwe1386

87. 3-methyl-2-oxobutanoate:[dihydrolipoyllysine-residue (2-methylpropanoyl)transferase] lipoyllysine 2-oxidoreductase (decarboxylating, acceptor-2-methylpropanoylating) (MNXR48459_i), EC 1.2.4.4
   H(+) + 3-methyl-2-oxobutanoate + Enzyme N6-(lipoyl)lysine <-> CO(2) + [Dihydrolipoyllysine-residue (2-methylpropanoyl)transferase] S-(2-methylpropanoyl)dihydrolipoyllysine  (intracellular)
   Genes: lwe1387 or lwe1388

88. (S)-3-Methyl-2-oxopentanoate:[dihydrolipoyllysine-residue (2-methylpropanoyl)transferase] lipoyllysine 2-oxidoreductase (decarboxylating, acceptor-2-methylpropanoylating) (MNXR48658_i), EC 1.2.4.4
   H(+) + (S)-3-methyl-2-oxovalerate + Enzyme N6-(lipoyl)lysine <-> CO(2) + [Dihydrolipoyllysine-residue (2-methylpropanoyl)transferase] S-(2-methylbutanoyl)dihydrolipoyllysine  (intracellular)
   Genes: lwe1387 or lwe1388

89. 4-methyl-2-oxopentanoate:[dihydrolipoyllysine-residue (2-methylpropanoyl)transferase] lipoyllysine 2-oxidoreductase (decarboxylating, acceptor-2-methylpropanoylating) (MNXR48460_i), EC 1.2.4.4
   H(+) + 4-methyl-2-oxopentanoate + Enzyme N6-(lipoyl)lysine <-> CO(2) + [Dihydrolipoyllysine-residue (2-methylpropanoyl)transferase] S-(3-methylbutanoyl)dihydrolipoyllysine  (intracellular)
   Genes: lwe1387 or lwe1388

90. 2-oxoglutarate:[dihydrolipoyllysine-residue succinyltransferase]-lipoyllysine 2-oxidoreductase (decarboxylating, acceptor-succinylating) (MNXR48458_i), EC 1.2.4.2
   2 H(+) + 2-oxoglutarate + Enzyme N6-(lipoyl)lysine <-> CO(2) + [Dihydrolipoyllysine-residue succinyltransferase] S-succinyldihydrolipoyllysine  (intracellular)
   Genes: lwe1031 or lwe1386

91. R09094 (MNXR55423_i)
   H(+) + formate <-> CO(2) + H2  (intracellular)
   Genes: lwe2536 or MetaCyc_GI5X_2612_MONOMER

92. RXN-13158.c (MNXR5662_i), EC 1.1.1.85
   NAD(+) + (2R,3S)-3-isopropylmalate(2-) <-> NADH(2-) + CO(2) + 4-methyl-2-oxopentanoate  (intracellular)
   Genes: lwe2007 or MetaCyc_GI5X_2057_MONOMER

93. MNXR61998_i, EC 1.2.4.4
   H(+) + 4-methyl-2-oxopentanoate + an [apo BCAA dehydrogenase E2 protein] N6-lipoyl-L-lysine <-> a [apo BCAA dehydrogenase E2 protein] N6-S-[3-methylbutanoyl]dihydrolipoyl-L-lysine + CO(2)  (intracellular)
   Genes: MetaCyc_GI5X_1409_MONOMER or MetaCyc_GI5X_1410_MONOMER

94. MNXR20554_i, EC 1.2.4.4
   (S)-3-methyl-2-oxovalerate + an [apo BCAA dehydrogenase E2 protein] N6-lipoyl-L-lysine <-> [lipoamide acyltransferase] N6-S-[2-methylbutanoyl]dihydrolipoyl-L-lysine + CO(2)  (intracellular)
   Genes: MetaCyc_GI5X_1409_MONOMER or MetaCyc_GI5X_1410_MONOMER

95. MNXR37192_i, EC 2.3.1.168
   2-methylbutanoyl-CoA + an [apo BCAA dehydrogenase E2 protein] N6-dihydrolipoyl-L-lysine <-> [lipoamide acyltransferase] N6-S-[2-methylbutanoyl]dihydrolipoyl-L-lysine + CoA  (intracellular)

96. MNXR61463_i, EC 1.2.4.4
   H(+) + 3-methyl-2-oxobutanoate + an [apo BCAA dehydrogenase E2 protein] N6-lipoyl-L-lysine <-> an [apo BCAA dehydrogenase E2 protein] N6-S-[2-methylpropanoyl]dihydrolipoyl-L-lysine + CO(2)  (intracellular)
   Genes: MetaCyc_GI5X_1409_MONOMER or MetaCyc_GI5X_1410_MONOMER

97. MNXR19382_i, EC 2.3.1.168
   isobutyryl-CoA + an [apo BCAA dehydrogenase E2 protein] N6-dihydrolipoyl-L-lysine <-> an [apo BCAA dehydrogenase E2 protein] N6-S-[2-methylpropanoyl]dihydrolipoyl-L-lysine + CoA  (intracellular)
   Genes: MetaCyc_GI5X_1411_MONOMER

98. MNXR62640_i, EC 2.5.1.3
   2 H(+) + 2-Methyl-4-amino-5-hydroxymethylpyrimidine diphosphate + 2-(2-carboxy-4-methylthiazol-5-yl)ethyl phosphate <-> diphosphate(3-) + CO(2) + thiamine(1+) monophosphate(2-)  (intracellular)
   Genes: MetaCyc_GI5X_305_MONOMER

99. MNXR62641_i, EC 2.5.1.3
   2 H(+) + 2-Methyl-4-amino-5-hydroxymethylpyrimidine diphosphate + (R,Z)- 2-(2-carboxy-4-methylthiazol-5(2H)-ylidene)ethyl phosphate <-> diphosphate(3-) + CO(2) + thiamine(1+) monophosphate(2-)  (intracellular)
   Genes: MetaCyc_GI5X_305_MONOMER

100. MNXR20389_i, EC 1.4.4.2
   glycine + a [glycine-cleavage complex H protein] N6-lipoyl-L-lysine <-> a [glycine-cleavage complex H protein] N6-aminomethyldihydrolipoyl-L-lysine + CO(2)  (intracellular)
   Genes: MetaCyc_GI5X_1386_MONOMER or MetaCyc_GI5X_1387_MONOMER

101. MNXR19607_i, EC 1.2.4.2
   2 H(+) + a [2-oxoglutarate dehydrogenase E2 protein] N6-lipoyl-L-lysine + 2-oxoglutarate <-> a [2-oxoglutarate dehydrogenase E2 protein] N6-S-succinyldihydrolipoyl-L-lysine + CO(2)  (intracellular)

102. MNXR63852_i, EC 2.3.1.61
   H(+) + a [2-oxoglutarate dehydrogenase E2 protein] N6-dihydrolipoyl-L-lysine + succinyl-CoA <-> CoA + a [2-oxoglutarate dehydrogenase E2 protein] N6-S-succinyldihydrolipoyl-L-lysine  (intracellular)
   Genes: MetaCyc_GI5X_1411_MONOMER

103. MNXR61625_i
   CoA + 2-oxoglutarate + NAD(+) <-> NADH(2-) + CO(2) + succinyl-CoA  (intracellular)
   Genes: MetaCyc_GI5X_1052_MONOMER

104. MNXR64187_i, EC 6.2.1.5
   ADP + phosphate + succinyl-CoA <-> CoA + succinate(2-) + ATP  (intracellular)

105. R02508 (MNXR15065_i), EC 2.5.1.48
   H(+) + succinate(2-) + cystathionine <-> L-cysteine zwitterion + O-succinyl-L-homoserinate(1-)  (intracellular)
   Genes: lwe1698

106. O3-acetyl-L-serine:thiosulfate 2-amino-2-carboxyethyltransferase (reducing, L-cysteine-forming) (MNXR15807_i), EC 2.5.1.47, 2.5.1.49, 4.2.99.8
   H(+) + thioredoxin + trioxidosulfanidosulfate(1-) + O-acetyl-L-serine zwitterion <-> thioredoxin disulfide + acetate + L-cysteine zwitterion + HSO(3)(-)  (intracellular)
   Genes: lwe0186 or lwe0562

107. citrate oxaloacetate-lyase (forming acetate from the pro-S carboxymethyl group of citrate) (MNXR1171_i), EC 4.1.3.6
   citrate <-> acetate + oxaloacetate  (intracellular)
   Genes: lwe1580

108. O3-Acetyl-L-serine acetate-lyase (adding hydrogen sulfide) (MNXR15376_i), EC 2.5.1.47
   2 H(+) + acetate + L-selenocysteine zwitterion <-> H(+) + O-acetyl-L-serine zwitterion + hydrogen selenide  (intracellular)
   Genes: MetaCyc_GI5X_187_MONOMER

109. MNXR32316_i, EC 2.1.1.152
   H(+) + S-adenosyl-L-homocysteine + acetate + precorrin-6A <-> precorrin-5(8-) + S-adenosyl-L-methionine + H2O  (intracellular)

110. MNXR57541_i, EC 2.1.1.221
   H(+) + S-adenosyl-L-homocysteine + N1-methylguanine9 in tRNA <-> guanine9 in tRNA + S-adenosyl-L-methionine  (intracellular)
   Genes: MetaCyc_GI5X_1861_MONOMER

111. MNXR57540_i, EC 2.1.1.228
   H(+) + S-adenosyl-L-homocysteine + N1-methylguanine37 in tRNA <-> guanine37 in tRNA + S-adenosyl-L-methionine  (intracellular)
   Genes: MetaCyc_GI5X_1861_MONOMER

112. MNXR49698_i, EC 2.1.1.-
   S-adenosyl-L-homocysteine + a methylated methyl acceptor <-> S-adenosyl-L-methionine + a demethylated methyl acceptor  (intracellular)

113. MNXR24120_i, EC 2.4.99.17
   2 H(+) + an epoxyqueuosine34 in tRNA + adenine + L-methionine zwitterion <-> a 7-aminomethyl-7-deazaguanosine34 in tRNA + S-adenosyl-L-methionine  (intracellular)
   Genes: MetaCyc_GI5X_1566_MONOMER

114. MNXR63854_i, EC 2.4.2.29
   7-ammoniomethyl-7-deazaguanine + a guanine34 in tRNA <-> a 7-aminomethyl-7-deazaguanosine34 in tRNA + guanine  (intracellular)
   Genes: MetaCyc_GI5X_1565_MONOMER

115. MNXR62085_i, EC 2.4.2.29
   H(+) + queuine + a guanine34 in tRNA <-> guanine + queuosine at position 34 of a tRNA  (intracellular)
   Genes: MetaCyc_GI5X_1565_MONOMER

116. MNXR49556_i
   an epoxyqueuosine34 in tRNA <-> queuosine at position 34 of a tRNA  (intracellular)
   Genes: MetaCyc_GI5X_934_MONOMER

117. MNXR24845_i, EC 2.1.1.33
   S-adenosyl-L-homocysteine + N7-methylguanine46 in tRNA <-> guanine46 in tRNA + S-adenosyl-L-methionine  (intracellular)
   Genes: MetaCyc_GI5X_1653_MONOMER

118. MNXR4115_i, EC 2.1.1.130
   H(+) + precorrin-3A(7-) + S-adenosyl-L-homocysteine <-> S-adenosyl-L-methionine + precorrin-2(7-)  (intracellular)
   Genes: MetaCyc_GI5X_1181_MONOMER

119. MNXR63613_i, EC 4.99.1.3
   4 H(+) + cobalt-precorrin-2 <-> precorrin-2(7-) + Co(2+)  (intracellular)
   Genes: MetaCyc_GI5X_1180_MONOMER

120. MNXR6043_i, EC 2.1.1.107
   S-adenosyl-L-homocysteine + precorrin-2(7-) <-> S-adenosyl-L-methionine + precorrin-1(8-)  (intracellular)
   Genes: MetaCyc_GI5X_1179_MONOMER

121. S-adenosyl-L-methionine:uroporphyrinogen-III C-methyltransferase (MNXR5475_i), EC 2.1.1.107
   H(+) + S-adenosyl-L-homocysteine + precorrin-1(8-) <-> S-adenosyl-L-methionine + uroporphyrinogen III(8-)  (intracellular)
   Genes: MetaCyc_GI5X_1120_MONOMER

122. MNXR9218_i, EC 2.1.1.195
   2 H(+) + S-adenosyl-L-homocysteine + cobalt-precorrin-6A <-> S-adenosyl-L-methionine + cobalt-precorrin-5B  (intracellular)
   Genes: MetaCyc_GI5X_1172_MONOMER

123. MNXR9226_i, EC 3.7.1.12
   H2O + cobalt-precorrin-5A <-> H(+) + cobalt-precorrin-5B + acetaldehyde  (intracellular)
   Genes: MetaCyc_GI5X_1176_MONOMER

124. MNXR19333_i, EC 1.13.12.16
   nitroethane + dioxygen <-> nitrite + acetaldehyde + MNXM9214_i  (intracellular)
   Genes: MetaCyc_GI5X_826_MONOMER

125. MNXR62271_i, EC 1.1.5.5
   ethanol + L-glutamine residue <-> an ubiquinol + acetaldehyde  (intracellular)
   Genes: MetaCyc_GI5X_535_MONOMER or MetaCyc_GI5X_599_MONOMER or MetaCyc_GI5X_1083_MONOMER or MetaCyc_GI5X_1672_MONOMER or MetaCyc_GI5X_2849_MONOMER

126. MNXR61449_i, EC 1.10.2.2
   2 a reduced c-type cytochrome + L-glutamine residue <-> an ubiquinol + 2 ferricytochrome c  (intracellular)

127. MNXR64189_i, EC 1.3.5.1
   succinate(2-) + L-glutamine residue <-> an ubiquinol + fumarate(2-)  (intracellular)

128. MNXR63900_i, EC 1.1.5.3
   L-glutamine residue + sn-glycerol 3-phosphate(2-) <-> an ubiquinol + glycerone phosphate  (intracellular)

129. MNXR63948_i, EC 1.3.5.2, 1.3.99.11
   (S)-dihydroorotate + L-glutamine residue <-> an ubiquinol + orotate  (intracellular)
   Genes: MetaCyc_GI5X_1902_MONOMER

130. MNXR62045_i, EC 1.6.5.3
   5 H(+) + NADH(2-) + L-glutamine residue <-> 4 H(+) + an ubiquinol + NAD(+)  (intracellular)
   Genes: MetaCyc_GI5X_2405_MONOMER

131. MNXR63906_i, EC 1.10.3.-
   4 H(+) + 2 H2O + 2 L-glutamine residue <-> 4 H(+) + 2 an ubiquinol + dioxygen  (intracellular)
   Genes: MetaCyc_GI5X_2752_MONOMER or MetaCyc_GI5X_2753_MONOMER

132. MNXR62587_i, EC 1.10.3.10, 1.10.3.11
   5 H(+) + 2 H2O + 2 L-glutamine residue <-> 5 H(+) + 2 an ubiquinol + dioxygen  (intracellular)
   Genes: MetaCyc_GI5X_2752_MONOMER or MetaCyc_GI5X_2753_MONOMER

133. MNXR61961_i, EC 1.1.5.2
   beta-D-glucose + L-glutamine residue <-> an ubiquinol + D-glucono-1,5-lactone  (intracellular)

134. MNXR22261_i, EC 1.4.3.19
   H(+) + 2-iminoacetate + hydrogen peroxide <-> glycine + dioxygen  (intracellular)
   Genes: MetaCyc_GI5X_1979_MONOMER

135. MNXR24757_i, EC 1.5.8.3
   H2O + an oxidized electron-transfer flavoprotein + sarcosine <-> a reduced electron-transfer flavoprotein + glycine + formaldehyde  (intracellular)

136. MNXR20180_i, EC 1.3.8.1
   crotonoyl-CoA(4-) + a reduced electron-transfer flavoprotein <-> an oxidized electron-transfer flavoprotein + butanoyl-CoA  (intracellular)

137. MNXR36760_i, EC 1.3.8.5
   an oxidized electron-transfer flavoprotein + 2-methylbutanoyl-CoA <-> a reduced electron-transfer flavoprotein + 2-methylbut-2-enoyl-CoA  (intracellular)

138. MNXR64201_i, EC 4.2.1.17
   H2O + 2-methylbut-2-enoyl-CoA <-> 2-methyl-3-hydroxybutyryl-CoA  (intracellular)
   Genes: MetaCyc_GI5X_1713_MONOMER

139. MNXR61443_i, EC 1.1.1.178
   H(+) + NADH(2-) + 2-methylacetoacetyl-CoA(4-) <-> 2-methyl-3-hydroxybutyryl-CoA + NAD(+)  (intracellular)
   Genes: MetaCyc_GI5X_1876_MONOMER